Organism: Oryza sativa ssp. indica
Source: MapMan bin assignment (PLAZA 5.0)

Jasmonoyl-amino synthetase (2):
OsR498G0100437400.01, OsR498G0511425100.01

Jasmonoyl-amino carboxylase (3):
OsR498G0102370800.01, OsR498G0510943100.01, OsR498G1119425200.01

MapMan bin: Phytohormone action > jasmonic acid > conjugation and degradation
Identifier: 11.7.3
Parent bin: Phytohormone action > jasmonic acid
Child terms with annotated genes: Phytohormone action > jasmonic acid > conjugation and degradation > jasmonoyl-amino acid synthetase (JAR1) (2); Phytohormone action > jasmonic acid > conjugation and degradation > jasmonoyl-amino acid carboxylase (3)
